UDP-alpha-D-xylose biosynthesis in Draconibacterium sediminis

Class: Nucleotide-sugar biosynthesis. Proteins placed by automatic annotation (unreviewed entries).

Other members. Genes: LH29_11960 (A0A0D8JDB0)
